Chromatin organisation > DNA methylation > ROS1-mediated DNA demethylation > ROS1-recruitment complex > methylation reader component MBD7
Carica papaya, MapMan bin assignment (PLAZA 5.0)

Identifier: 12.5.3.2.1
Parent bin: Chromatin organisation > DNA methylation > ROS1-mediated DNA demethylation > ROS1-recruitment complex

Genes assigned to this bin (1):
- Cpa.g.sc190.31
